Vitamin B6 metabolism - Sporomusa carbonis
KEGG pathway scao00750
Organism: Sporomusa carbonis (Prokaryotes > Bacteria > other Bacillota > Sporomusa)
Projected from a reference pathway through KEGG orthologs, so not all of it need apply to this organism.
Class: Metabolism > Metabolism of cofactors and vitamins

[Reactions]
* 2-Oxo-3-hydroxy-4-phosphobutanoate <=> O-Phospho-4-hydroxy-L-threonine. O-Phospho-4-hydroxy-L-threonine + 2-Oxoglutarate <=> 2-Oxo-3-hydroxy-4-phosphobutanoate + L-Glutamate (R05085, EC 2.6.1.52). Catalysed by phosphoserine aminotransferase: serC (SCACP_39010).
* D-Ribose 5-phosphate + D-Glyceraldehyde 3-phosphate + L-Glutamine => Pyridoxal phosphate. D-Ribose 5-phosphate + D-Glyceraldehyde 3-phosphate + L-Glutamine <=> Pyridoxal phosphate + L-Glutamate + 3 H2O + Orthophosphate (R10089, EC 4.3.3.6). Catalysed by pyridoxal 5'-phosphate synthase pdxS subunit: pdxS (SCACP_34780); pyridoxal 5'-phosphate synthase pdxT subunit: pdxT (SCACP_34790).
* O-Phospho-4-hydroxy-L-threonine => 4-Hydroxy-L-threonine. O-Phospho-4-hydroxy-L-threonine + H2O <=> 4-Hydroxy-L-threonine + Orthophosphate (R05086, EC 4.2.3.1). Catalysed by threonine synthase: thrC_1 (SCACP_24170), thrC_2 (SCACP_35490).
* Pyridoxal => Pyridoxal phosphate. ATP + Pyridoxal <=> ADP + Pyridoxal phosphate (R00174, EC 2.7.1.35). Catalysed by pyridoxine kinase: pdxK (SCACP_09050), pdxY (SCACP_33920).
* Pyridoxine => Pyridoxine phosphate. ATP + Pyridoxine <=> ADP + Pyridoxine phosphate (R01909, EC 2.7.1.35). Catalysed by pyridoxine kinase: pdxK, pdxY.
* Pyridoxamine => Pyridoxamine phosphate. ATP + Pyridoxamine <=> ADP + Pyridoxamine phosphate (R02493, EC 2.7.1.35). Catalysed by pyridoxine kinase: pdxK, pdxY.

[Modules complete in this genome]
* Pyridoxal phosphate biosynthesis, R5P + glyceraldehyde-3P + glutamine => pyridoxal-P (M00916)
